MapMan bin: Amino acid metabolism > biosynthesis > aspartate family > aspartate-derived amino acids > isoleucine > methionine gamma-lyase
Species: Citrus clementina
Database: MapMan bin assignment (PLAZA 5.0)
Identifier: 4.1.2.2.8.2
Parent bin: Amino acid metabolism > biosynthesis > aspartate family > aspartate-derived amino acids > isoleucine

Genes assigned to this bin (1):
- LOC18046899 (methionine gamma-lyase)
